DTDP-L-rhamnose biosynthesis in Hoylesella shahii DSM 15611 = JCM 12083

Class: Carbohydrate biosynthesis. Proteins placed by automatic annotation (unreviewed entries).

Member: dTDP-4-dehydrorhamnose 3,5-epimerase (EC 5.1.3.13). Genes: EJ73_02661 (A0A318I557)
  dTDP-4-dehydro-6-deoxy-alpha-D-glucose = dTDP-4-dehydro-beta-L-rhamnose [RHEA:16969]
Member: dTDP-4-dehydrorhamnose reductase (EC 1.1.1.133). Genes: EJ73_00283 (A0A318IAL3)
  dTDP-beta-L-rhamnose + NADP(+) = dTDP-4-dehydro-beta-L-rhamnose + NADPH + H(+) [RHEA:21796]
